One subsystem of EMBL GEMs Lactobacillus xiangfangensis LMG 26013, a genome-scale metabolic model of Lactobacillus xiangfangensis LMG 26013: 5 reactions and 2 genes.
The model file names no subsystems; reactions are grouped by the subsystem or pathway that their identifiers have in BiGG, VMH, KEGG or MetaCyc, so a group may be only a fragment of its pathway.

1. Nicotinate-mononucleotide adenylyltransferase, EC 6.3.5.1
   ATP + Deamino-NAD+ + L-Glutamine + H2O -> AMP + L-Glutamate + H+ + NAD+ + Diphosphate  (cytosol)
   Genes: WP_057706188.1

2. Nicotinamide ribonucleotide phosphohydrolase, EC 3.1.3.5
   H2O + NMN -> Phosphate + N Ribosylnicotinamide C11H15N2O5  (cytosol)
   Genes: WP_057707584.1

3. Purine nucleoside phosphorylase, EC 2.4.2.1
   Phosphate + N Ribosylnicotinamide C11H15N2O5 <-> H+ + Nicotinamide + Alpha-D-Ribose 1-phosphate  (cytosol)

4. Nicotinate D-ribonucleotide synthase (ATP), EC 2.7.1.173
   ATP + Nicotinate D-ribonucleoside -> ADP + H+ + Nicotinate D-ribonucleotide  (cytosol)
   Genes: WP_057707584.1

5. 5'-nucleotidase, EC 3.1.3.5
   H2O + Nicotinate D-ribonucleotide -> Phosphate + Nicotinate D-ribonucleoside  (cytosol)

Genes: WP_057706188.1, WP_057707584.1

Subsystem: NAD Metabolism